Pathway: Ascorbate and aldarate metabolism - Mycoplasmoides pneumoniae FH
KEGG pathway mpj00053
Organism: Mycoplasmoides pneumoniae FH (Prokaryotes > Bacteria > Mycoplasmatota > Mycoplasmoides)
Projected from a reference pathway through KEGG orthologs, so not all of it need apply to this organism.
Class: Metabolism > Carbohydrate metabolism

Ascorbate degradation, ascorbate => D-xylulose-5P (module M00550, partly present):
(1) Ascorbate => L-Ascorbate 6-phosphate. Protein N(pi)-phospho-L-histidine + Ascorbate <=> Protein histidine + L-Ascorbate 6-phosphate (R07671, EC 2.7.1.194). Catalysed by ascorbate PTS system EIIA or EIIAB component: MPNE_0574; ascorbate PTS system EIIB component: MPNE_0575; ascorbate PTS system EIIC component: MPNE_0576.
(2) L-Ascorbate 6-phosphate => 3-Dehydro-L-gulonate 6-phosphate. Reaction R07677. No gene is listed for this step.
(3) 3-Dehydro-L-gulonate 6-phosphate => L-Xylulose 5-phosphate. 3-Dehydro-L-gulonate 6-phosphate + H+ <=> L-Xylulose 5-phosphate + CO2 (R07125, EC 4.1.1.85). Catalysed by 3-dehydro-L-gulonate-6-phosphate decarboxylase: MPNE_0573.
(4) L-Xylulose 5-phosphate => L-Ribulose 5-phosphate. L-Ribulose 5-phosphate <=> L-Xylulose 5-phosphate (R03244, EC 5.1.3.22). Catalysed by L-ribulose-5-phosphate 3-epimerase: MPNE_0572.
(5) L-Ribulose 5-phosphate <=> D-Xylulose 5-phosphate (R05850, EC 5.1.3.4). Catalysed by L-ribulose-5-phosphate 4-epimerase: araD (MPNE_0581).
